Cyanoamino acid metabolism in Shigella boydii serotype 18 (strain CDC 3083-94 / BS512)
Subsystem of Path2Models BMID000000140710, a genome-scale metabolic model of Shigella boydii serotype 18 (strain CDC 3083-94 / BS512). It holds 8 reactions and 14 genes.
The model assigns no subsystems; reactions are grouped by the KEGG pathway of their KEGG reaction, so a group may be only a fragment of its pathway. Arrows are two-way because the pipeline did not curate directions.

1. 5,10-Methylenetetrahydrofolate:glycine hydroxymethyltransferase (MNXR2619_i), EC 2.1.2.1
   (6R)-5,10-methylenetetrahydrofolate + H2O + glycine <-> L-serine + (6S)-5,6,7,8-tetrahydrofolate  (intracellular)
   Genes: SbBS512_E2916 or SbBS512_E3326 or MetaCyc_GI0O_2914_MONOMER

2. RXN-5341.c (MNXR22682_i), EC 3.2.1.21
   H2O + linamarin <-> beta-D-glucose + 2-hydroxy-2-methylpropanenitrile  (intracellular)
   Genes: SbBS512_E0841 or MetaCyc_GI0O_838_MONOMER

3. RXN-9674.c (MNXR23958_i), EC 3.2.1.21
   beta-D-glucose + (2R)-2-hydroxy-2-methylbutanenitrile <-> lotaustralin + H2O  (intracellular)
   Genes: SbBS512_E0841 or MetaCyc_GI0O_838_MONOMER

4. RXN-9588.c (MNXR12066_i), EC 3.2.1.-, 3.2.1.21
   H2O + dhurrin <-> beta-D-glucose + (S)-4-hydroxymandelonitrile  (intracellular)
   Genes: SbBS512_E0841

5. amygdalin beta-glucosidase (MNXR8496_i), EC 3.2.1.117, 3.2.1.21
   H2O + (R)-amygdalin <-> (R)-prunasin + D-glucopyranose  (intracellular)
   Genes: SbBS512_E0841

6. (R)-Prunasin beta-D-glucohydrolase (MNXR8497_i), EC 3.2.1.118, 3.2.1.21
   H2O + (R)-prunasin <-> mandelonitrile + D-glucopyranose  (intracellular)
   Genes: SbBS512_E0841

7. L-aspartate:ammonia ligase (AMP-forming) (MNXR844_i), EC 6.3.1.1, 6.3.5.4
   H(+) + diphosphate(3-) + AMP + L-asparagine zwitterion <-> NH4(+) + ATP + L-aspartate(1-)  (intracellular)
   Genes: SbBS512_E4177 or SbBS512_E0577 or SbBS512_E2022 or SbBS512_E3389 or MetaCyc_GI0O_574_MONOMER or MetaCyc_GI0O_4173_MONOMER

8. L-Asparagine amidohydrolase (MNXR842_i), EC 3.5.1.1, 3.5.1.38, 3.5.5.4
   NH4(+) + L-aspartate(1-) <-> L-asparagine zwitterion + H2O  (intracellular)
   Genes: SbBS512_E2022 or SbBS512_E3389 or SbBS512_E0577 or SbBS512_E4177 or MetaCyc_GI0O_2521_MONOMER or MetaCyc_GI0O_2026_MONOMER or MetaCyc_GI0O_3388_MONOMER